Organism: Sesamum indicum
Source: PlantRegMap
Method: promoter motif matches that lie in conserved elements or pass the FunTFBS conservation filter

Targets with a functional binding site (FunTFBS) (43):
LOC105155483, LOC105155756, LOC105156368, LOC105156899, LOC105157613, LOC105157961, LOC105158083, LOC105158248, LOC105158348, LOC105158599, LOC105159199, LOC105159313, LOC105159686, LOC105159892, LOC105160440, LOC105160928, LOC105161390, LOC105161548, LOC105162088, LOC105162104, LOC105163408, LOC105163981, LOC105164144, LOC105164924, LOC105165554,
LOC105165876, LOC105166729, LOC105167985, LOC105168001, LOC105168821, LOC105171485, LOC105171925, LOC105173159, LOC105173819, LOC105174470, LOC105174479, LOC105175859, LOC105176154, LOC105176322, LOC105177088, LOC105178499, TRNAC-GCA, TRNAR-ACG

Targets with a motif in a conserved element (139):
LOC105155384, LOC105155407, LOC105155440, LOC105155454, LOC105155582, LOC105155661, LOC105155903, LOC105156077, LOC105156298, LOC105156347, LOC105156376, LOC105156392, LOC105156416, LOC105156548, LOC105156759, LOC105156777, LOC105157145, LOC105157536, LOC105157648, LOC105157705, LOC105157706, LOC105157746, LOC105157837, LOC105158028, LOC105158293,
LOC105158349, LOC105158709, LOC105158809, LOC105159434, LOC105159667, LOC105159806, LOC105159956, LOC105160078, LOC105160471, LOC105160706, LOC105160893, LOC105161071, LOC105161095, LOC105161451, LOC105161583, LOC105161758, LOC105161762, LOC105161946, LOC105162490, LOC105162514, LOC105162553, LOC105162748, LOC105162829, LOC105163185, LOC105163333,
LOC105164277, LOC105164390, LOC105164678, LOC105164688, LOC105164934, LOC105164992, LOC105165258, LOC105165310, LOC105165322, LOC105165367, LOC105165558, LOC105165588, LOC105165679, LOC105165879, LOC105165987, LOC105166033, LOC105166121, LOC105166140, LOC105166424, LOC105166606, LOC105166735, LOC105166779, LOC105166803, LOC105166953, LOC105167010,
LOC105167043, LOC105167068, LOC105167222, LOC105167241, LOC105167358, LOC105167622, LOC105167628, LOC105167746, LOC105167850, LOC105168019, LOC105168331, LOC105168345, LOC105168638, LOC105168639, LOC105169489, LOC105169490, LOC105169638, LOC105169651, LOC105170030, LOC105170557, LOC105170919, LOC105171010, LOC105171495, LOC105172687, LOC105173197,
LOC105173554, LOC105174060, LOC105174259, LOC105174321, LOC105174506, LOC105174844, LOC105174910, LOC105175324, LOC105175348, LOC105175423, LOC105175509, LOC105175563, LOC105175569, LOC105176203, LOC105176313, LOC105176497, LOC105176597, LOC105176703, LOC105177360, LOC105177489, LOC105177724, LOC105178010, LOC105178915, LOC105179469, LOC105179829,
LOC105180060, LOC105180345, ndhH, rps4, tRNA-Arg, tRNA-Asn, tRNA-Thr, TRNAA-UGC, TRNAM-CAU, TRNAQ-CUG, TRNAQ-UUG, TRNAR-UCU, TRNAT-UGU, ycf4

Regulon: LOC105171768 targets
Product: transcription factor TCP9
